EMBL GEMs Oceanithermus profundus DSM 14977: genome-scale metabolic model of Oceanithermus profundus DSM 14977
Built automatically with CarveMe from the RefSeq genome (Machado et al. 2018, PMID 30192979).

The model has 1226 reactions, 893 metabolites and 577 genes. Metabolites by compartment: cytosol 680, periplasm 116, extracellular space 97.
The model file names no subsystems; reactions are grouped by the subsystem or pathway that their identifiers have in BiGG, VMH, KEGG or MetaCyc, so a group may be only a fragment of its pathway.

Subsystems (reactions, genes):
- Glycerophospholipid metabolism: 116, 13
- Exchange and demand reactions: 98, 0
- Cell Envelope Biosynthesis: 89, 26
- Nucleotide Salvage Pathway: 80, 49
- Transport, Inner Membrane: 76, 36
- Cofactor and Prosthetic Group Biosynthesis: 76, 66
- Alternate Carbon Metabolism: 66, 50
- Transport: 46, 42
- Membrane Lipid Metabolism: 45, 19
- Inorganic Ion Transport and Metabolism: 37, 26
- Arginine and proline metabolism: 30, 29
- Transport, extracellular: 28, 14
- Purine and Pyrimidine Biosynthesis: 21, 22
- Tyrosine, Tryptophan, and Phenylalanine Metabolism: 21, 23
- Transport, Outer Membrane Porin: 19, 0
- Methionine Metabolism: 19, 12
- Glycolysis / Gluconeogenesis: 19, 26
- Valine, leucine, and isoleucine metabolism: 17, 14
- Histidine metabolism: 14, 13
- Reactions with no subsystem: 13, 10
- Oxidative Phosphorylation: 13, 21
- Amino acids and related molecules: 12, 8
- Citric Acid Cycle: 12, 14
- Threonine and Lysine Metabolism: 12, 13
- Cysteine Metabolism: 11, 12
- PHAs Metabolism: 10, 1
- Vitamins and Cofactor Biosynthesis: 10, 11
- Folate Metabolism: 10, 8
- Glycine and Serine Metabolism: 9, 12
- Murein Recycling: 7, 8
- Alanine and Aspartate Metabolism: 7, 7
- Valine, leucine and isoleucine degradation: 7, 6
- Pentose phosphate pathway: 7, 8
- Lipids: 6, 5
- Pyruvate metabolism: 6, 7
- Lysine metabolism: 6, 4
- Pyrimidine metabolism: 6, 5
- Transport, Outer Membrane: 5, 0
- Aromatic Compounds Degradation, B Ketoadipate pathway: 5, 2
- Butanoate metabolism: 5, 4
- Central Metabolism: 5, 6
- Glutamate metabolism: 5, 4
- Anaplerotic Reactions: 5, 6
- NAD Metabolism: 5, 4
- 4 hydroxyphenylacetate catabolism: 4, 1
- Nucleotides and nucleic acids: 4, 3
- Purine metabolism: 4, 3
- Nitrogen metabolism: 4, 8
- Tyrosine metabolism: 3, 3
- Fatty Acid Degradation: 3, 4
- Riboflavin metabolism: 3, 2
- Nucleotide Metabolism: 3, 3
- TCA cycle: 3, 3
- Amino Acid Metabolism: 3, 4
- Energy Metabolism: 3, 3
- Folate biosynthesis: 3, 2
- Fatty acid activation: 3, 2
- Membrane bioenergetics: 3, 2
- Methylglyoxal Metabolism: 3, 2
- Glycine, serine, alanine, and threonine metabolism: 3, 3
- Murein Biosynthesis: 3, 3
- Propanoate metabolism: 2, 2
- Glycerolipid metabolism: 2, 2
- Aromatic Compound degradation: 2, 1
- Aromatic Compounds Degradation, Toluene Pathway: 2, 1
- Fructose and mannose metabolism: 2, 3
- Glycine, serine and threonine metabolism: 2, 4
- Glyoxylate Metabolism: 2, 1
- Biomass and maintenance functions: 2, 2
- Respiration: 2, 2
- ATP-driven transport: 2, 8
- Pentose and glucuronate interconversions: 2, 0
- Urea cycle and metabolism of amino groups: 1, 0
- Alternate Carbon, Butanediol Metabolism: 1, 3
- Pyruvate Met: 1, 1
- Nucleotides: 1, 1
- IMP Biosynthesis: 1, 1
- Ubiquinone Biosynthesis: 1, 1
- Lysine biosynthesis: 1, 0
- Methane metabolism: 1, 2
- Wood Ljungadhl Pathway: 1, 1
- Phosphate and sulfur: 1, 0
- Respiratory chain: 1, 0
- Galactose metabolism: 1, 0
- One carbon pool by folate: 1, 1
- Calvin cycle/Pentose phosphate pathway: 1, 0
- Citrate cycle (TCA cycle): 1, 1
- Starch and sucrose metabolism: 1, 1
- Carbohydrates and related molecules: 1, 0
- Polyprenyl Metabolism: 1, 1
- 1 2 Propanediol Catabolism: 1, 0
- Nicotinate and nicotinamide metabolism: 1, 1
- Other: 1, 0
- Photorespiration/Glyoxylate Degredation: 1, 1
- Glycolysis: 1, 0
- CoA Biosynthesis: 1, 1
- Redox Metabolism: 1, 1
- Raffinose Metabolism: 1, 0
- Secondary transporters: 1, 0
- Glyoxylate and dicarboxylate metabolism: 1, 1
- SUCC transport: 1, 1
- Sulfur metabolism: 1, 0
- Cofactor and Prosthetic Group Metabolism: 1, 5
- Tryptophan metabolism: 1, 2
- Aminosugar metabolism: 1, 1

Biomass reaction Biomass reaction: 0.000215957 10-Formyltetrahydrofolate + 0.497466 L-Alanine + 0.000215957 S-Adenosyl-L-methionine + 0.286451 L-Arginine + 0.233442 L-Asparagine + 0.233442 L-Aspartate + 52.4155 ATP + 0.00504062 Calcium + 0.00504062 Chloride + 0.000557809 Coenzyme A + 9.68419e-05 Co2+ + 0.129292 CTP + 0.000686609 Cu2+ + 0.0886878 L-Cysteine + 0.0253397 DATP + 0.0261638 DCTP + 0.0261638 DGTP + 0.0253397 DTTP + 0.000215957 Flavin adenine dinucleotide oxidized + 0.00650293 Fe2+ + 0.00756142 Fe3+ + 0.254849 L-Glutamine + 0.254849 L-Glutamate + 0.59329 Glycine + 0.208303 GTP + 47.0666 H2O + 0.0917461 L-Histidine + 0.281354 L-Isoleucine + 0.189029 Potassium + 0.436303 L-Leucine + 0.332324 L-Lysine + 0.148832 L-Methionine + 0.00840103 Magnesium + 0.000215957 5,10-Methylenetetrahydrofolate + 0.000669178 Mn2+ + 9.68419e-05 Menaquinol 8 + 0.00177318 Nicotinamide adenine dinucleotide + 0.000432883 Nicotinamide adenine dinucleotide phosphate + 0.179414 L-Phenylalanine + 0.214074 L-Proline + 0.000215957 Pyridoxal 5'-phosphate + 0.000215957 Riboflavin + 0.208977 L-Serine + 0.004201 Sulfate + 0.000215957 5,6,7,8-Tetrahydrofolate + 0.000215957 Thiamine diphosphate + 0.245675 L-Threonine + 0.0550478 L-Tryptophan + 0.133541 L-Tyrosine + 0.0968419 Undecaprenyl-diphospho-N-acetylmuramoyl-(N-acetylglucosamine)-L-ala-D-glu-meso-2,6-diaminopimeloyl-D-ala-D-ala + 0.139553 UTP + 0.409798 L-Valine + 0.000330231 Zinc => 52.2462 ADP + 52.2462 H+ + 52.242 Phosphate + 0.749462 Diphosphate